Organism: Davidia involucrata
Source: MapMan bin assignment (PLAZA 5.0)

Regulator protein (3):
Dinv13384, Dinv21487, Dinv29319

Regulator protein (2):
Dinv23526, Dinv42068

Regulator protein (1):
Dinv07475

MapMan bin: Cytoskeleton organisation > microfilament network > actin organisation
Identifier: 20.2.3
Parent bin: Cytoskeleton organisation > microfilament network
Child terms with annotated genes: Cytoskeleton organisation > microfilament network > actin organisation > regulator protein (SCAB) (3); Cytoskeleton organisation > microfilament network > actin organisation > regulator protein (CAP1) (2); Cytoskeleton organisation > microfilament network > actin organisation > regulator protein (WALLIN) (1)
